Organism: Changpingibacter yushuensis JY-X040, genome GCF_014041995.1 (Actinomycetota); 4 of 4 orthologous groups of one pathway present.

- SerA, Phosphoglycerate dehydrogenase (COG0111; EC 1.1.1.95): H2O17_RS06180 (WP_182048896.1, 301 aa), H2O17_RS07910 (WP_182049196.1, 403 aa)
- SerC, Phosphoserine aminotransferase (COG1932; EC 2.6.1.52): H2O17_RS01320 (WP_182049991.1, 371 aa)
- SerB, Phosphoserine phosphatase (COG0560; EC 3.1.3.3): H2O17_RS05805 (WP_182050962.1, 238 aa)
- GlyA, Glycine/serine hydroxymethyltransferase (COG0112; EC 2.1.2.1): H2O17_RS03680 (WP_182050396.1, 445 aa)

Pathway or system: Serine biosynthesis.
